# Glycolysis / Gluconeogenesis - Saliniradius amylolyticus
KEGG pathway salh00010
Organism: Saliniradius amylolyticus (Prokaryotes > Bacteria > other Gammaproteobacteria > Saliniradius)
Projected from a reference pathway through KEGG orthologs, so not all of it need apply to this organism.
Class: Metabolism > Carbohydrate metabolism

Glycolysis (Embden-Meyerhof pathway), glucose => pyruvate (module M00001, complete in this genome):
(1) alpha-D-Glucose => alpha-D-Glucose 6-phosphate. ATP + alpha-D-Glucose <=> ADP + alpha-D-Glucose 6-phosphate (R01786, EC 2.7.1.2). Catalysed by glucokinase: HMF8227_01665; glucokinase: HMF8227_01509.
(2) alpha-D-Glucose 6-phosphate <=> D-Fructose 6-phosphate (R13199, EC 5.3.1.9). Catalysed by glucose-6-phosphate isomerase: HMF8227_02431.
(3) D-Fructose 6-phosphate => D-Fructose 1,6-bisphosphate. ATP + D-Fructose 6-phosphate <=> ADP + D-Fructose 1,6-bisphosphate (R00756, EC 2.7.1.11). Catalysed by 6-phosphofructokinase 1: pfkA (HMF8227_01587).
(4) D-Fructose 1,6-bisphosphate <=> Glycerone phosphate + D-Glyceraldehyde 3-phosphate (R01068, EC 4.1.2.13). Catalysed by fructose-bisphosphate aldolase, class I: aldO (HMF8227_00624).
(5) Glycerone phosphate <=> D-Glyceraldehyde 3-phosphate. D-Glyceraldehyde 3-phosphate <=> Glycerone phosphate (R01015, EC 5.3.1.1). Catalysed by triosephosphate isomerase (TIM): tpiA (HMF8227_01033).
(6) D-Glyceraldehyde 3-phosphate <=> 3-Phospho-D-glyceroyl phosphate. D-Glyceraldehyde 3-phosphate + Orthophosphate + NAD+ <=> 3-Phospho-D-glyceroyl phosphate + NADH + H+ (R01061, EC 1.2.1.12). Catalysed by glyceraldehyde 3-phosphate dehydrogenase (phosphorylating): gapA (HMF8227_01684), HMF8227_01690.
(7) 3-Phospho-D-glyceroyl phosphate <=> 3-Phospho-D-glycerate. ATP + 3-Phospho-D-glycerate <=> ADP + 3-Phospho-D-glyceroyl phosphate (R01512, EC 2.7.2.3). Catalysed by phosphoglycerate kinase: HMF8227_00623.
(8) 3-Phospho-D-glycerate <=> 2-Phospho-D-glycerate. 2-Phospho-D-glycerate <=> 3-Phospho-D-glycerate (R01518, EC 5.4.2.12). Catalysed by 2,3-bisphosphoglycerate-independent phosphoglycerate mutase: gpmI (HMF8227_02773).
(9) 2-Phospho-D-glycerate <=> Phosphoenolpyruvate. 2-Phospho-D-glycerate <=> Phosphoenolpyruvate + H2O (R00658, EC 4.2.1.11). Catalysed by enolase 1/2/3: HMF8227_02072.
(10) Phosphoenolpyruvate => Pyruvate. ATP + Pyruvate <=> ADP + Phosphoenolpyruvate (R00200, EC 2.7.1.40). Catalysed by pyruvate kinase: HMF8227_01670.

Gluconeogenesis, oxaloacetate => fructose-6P (module M00003, complete in this genome):
(1) Oxaloacetate => Phosphoenolpyruvate. ATP + Oxaloacetate <=> ADP + Phosphoenolpyruvate + CO2 (R00341, EC 4.1.1.49). Catalysed by phosphoenolpyruvate carboxykinase (ATP): pckA (HMF8227_00125).
(2) Phosphoenolpyruvate <=> 2-Phospho-D-glycerate. Reaction R00658 (HMF8227_02072), as in step 9 of module M00001.
(3) 2-Phospho-D-glycerate <=> 3-Phospho-D-glycerate. Reaction R01518 (gpmI), as in step 8 of module M00001.
(4) 3-Phospho-D-glycerate <=> 3-Phospho-D-glyceroyl phosphate. Reaction R01512 (HMF8227_00623), as in step 7 of module M00001.
(5) 3-Phospho-D-glyceroyl phosphate <=> D-Glyceraldehyde 3-phosphate. Reaction R01061 (gapA, HMF8227_01690), as in step 6 of module M00001.
(6) D-Glyceraldehyde 3-phosphate <=> Glycerone phosphate. Reaction R01015 (tpiA), as in step 5 of module M00001.
(7) Glycerone phosphate + D-Glyceraldehyde 3-phosphate <=> D-Fructose 1,6-bisphosphate. Reaction R01068 (aldO), as in step 4 of module M00001.
(8) D-Fructose 1,6-bisphosphate => D-Fructose 6-phosphate. D-Fructose 1,6-bisphosphate + H2O <=> D-Fructose 6-phosphate + Orthophosphate (R00762, EC 3.1.3.11). Catalysed by fructose-1,6-bisphosphatase I: HMF8227_00249.

Pyruvate oxidation, pyruvate => acetyl-CoA (module M00307, complete in this genome):
(1) Pyruvate + Thiamin diphosphate => 2-(alpha-Hydroxyethyl)thiamine diphosphate. Pyruvate + Thiamin diphosphate <=> 2-(alpha-Hydroxyethyl)thiamine diphosphate + CO2 (R00014, EC 1.2.4.1). Catalysed by pyruvate dehydrogenase E1 component: aceE (HMF8227_02450).
(2) 2-(alpha-Hydroxyethyl)thiamine diphosphate + Enzyme N6-(lipoyl)lysine <=> [Dihydrolipoyllysine-residue acetyltransferase] S-acetyldihydrolipoyllysine + Thiamin diphosphate (R03270, EC 1.2.4.1). Catalysed by pyruvate dehydrogenase E1 component: aceE.
(3) [Dihydrolipoyllysine-residue acetyltransferase] S-acetyldihydrolipoyllysine <=> Acetyl-CoA + Enzyme N6-(dihydrolipoyl)lysine. Acetyl-CoA + Enzyme N6-(dihydrolipoyl)lysine <=> CoA + [Dihydrolipoyllysine-residue acetyltransferase] S-acetyldihydrolipoyllysine (R02569, EC 2.3.1.12). Catalysed by pyruvate dehydrogenase E2 component (dihydrolipoyllysine-residue acetyltransferase): dlaT (HMF8227_02449).
* Alternative to steps 1-3: Pyruvate => Acetyl-CoA. Pyruvate + CoA + NAD+ <=> Acetyl-CoA + CO2 + NADH + H+ (R00209, EC 1.2.1.104). Catalysed by pyruvate dehydrogenase E1 component: aceE; dihydrolipoyl dehydrogenase: pdhD (HMF8227_02448); pyruvate dehydrogenase E2 component (dihydrolipoyllysine-residue acetyltransferase): dlaT.
(4) Enzyme N6-(dihydrolipoyl)lysine <=> Enzyme N6-(lipoyl)lysine. Enzyme N6-(dihydrolipoyl)lysine + NAD+ <=> Enzyme N6-(lipoyl)lysine + NADH + H+ (R07618, EC 1.8.1.4). Catalysed by dihydrolipoyl dehydrogenase: pdhD.

Further reactions:
* alpha-D-Glucose <=> beta-D-Glucose (R01602, EC 5.1.3.3). Catalysed by aldose 1-epimerase: galM (HMF8227_02578).
* beta-D-Glucose => beta-D-Glucose 6-phosphate. ATP + beta-D-Glucose <=> ADP + beta-D-Glucose 6-phosphate (R01600, EC 2.7.1.2). Catalysed by glucokinase: HMF8227_01665; glucokinase: HMF8227_01509.
* alpha-D-Glucose 6-phosphate <=> beta-D-Glucose 6-phosphate (R02739, EC 5.1.3.15, 5.3.1.9). Catalysed by glucose-6-phosphate 1-epimerase: HMF8227_01691; glucose-6-phosphate isomerase: HMF8227_02431.
* alpha-D-Glucose 6-phosphate <=> beta-D-Fructose 6-phosphate (R02740, EC 5.3.1.9). Catalysed by glucose-6-phosphate isomerase: HMF8227_02431.
* Pyruvate <=> Phosphoenolpyruvate. ATP + Pyruvate + H2O <=> AMP + Phosphoenolpyruvate + Orthophosphate (R00199, EC 2.7.9.2). Catalysed by pyruvate, water dikinase: ppsA (HMF8227_01343).
* Acetate => Acetyl-CoA. ATP + Acetate + CoA <=> AMP + Diphosphate + Acetyl-CoA (R00235, EC 6.2.1.1). Catalysed by acetyl-CoA synthetase: acsS (HMF8227_01265).
* Acetaldehyde <=> Acetate. Acetaldehyde + NAD+ + H2O <=> Acetate + NADH + H+ (R00710, EC 1.2.1.3). Catalysed by aldehyde dehydrogenase (NAD+): HMF8227_00223, HMF8227_02833.
* Ethanol <=> Acetaldehyde. Ethanol + NADP+ <=> Acetaldehyde + NADPH + H+ (R00746, EC 1.1.1.2). Catalysed by alcohol/geraniol dehydrogenase (NADP+): yjgB (HMF8227_00173).
* Ethanol <=> Acetaldehyde. Ethanol + NAD+ <=> Acetaldehyde + NADH + H+ (R00754, EC 1.1.1.1). Catalysed by S-(hydroxymethyl)glutathione dehydrogenase / alcohol dehydrogenase: frmA (HMF8227_00981).
* D-Glucose 1-phosphate <=> alpha-D-Glucose 6-phosphate (R00959, EC 5.4.2.2). Catalysed by phosphoglucomutase: HMF8227_01654.
* D-Glucose => alpha-D-Glucose 6-phosphate. Protein N(pi)-phospho-L-histidine + D-Glucose <=> Protein histidine + alpha-D-Glucose 6-phosphate (R02738, EC 2.7.1.199). Catalysed by sugar PTS system EIIA component: nagE (HMF8227_01644).
* Salicin => Salicin 6-phosphate. Protein N(pi)-phospho-L-histidine + Salicin <=> Protein histidine + Salicin 6-phosphate (R04394, EC 2.7.1.-). Catalysed by sugar PTS system EIIA component: nagE.
* Arbutin => Arbutin 6-phosphate. Protein N(pi)-phospho-L-histidine + Arbutin <=> Protein histidine + Arbutin 6-phosphate (R05132, EC 2.7.1.-). Catalysed by sugar PTS system EIIA component: nagE.

Modules complete in this genome:
* Glycolysis, core module involving three-carbon compounds (M00002)
* Gluconeogenesis, oxaloacetate => fructose-6P (M00003)
* Glycolysis (Embden-Meyerhof pathway), glucose => pyruvate (M00001)
* Pyruvate oxidation, pyruvate => acetyl-CoA (M00307)
